FAD biosynthesis in Natrinema zhouii

Class: Cofactor biosynthesis. Proteins placed by automatic annotation (unreviewed entries).

Sub-pathway: FAD from FMN
Step 1 of 1: FAD synthase (EC 2.7.7.2). Genes: ribL (HYG81_02280, A0A7D6H3F9)
  FMN + ATP + H(+) = FAD + diphosphate [RHEA:17237]
